A KEGG organism pathway
Organism: Corynebacterium aquatimens (Prokaryotes > Bacteria > Actinomycetota > Corynebacterium)
The steps and any description are KEGG's general ones. This genome's genes are matched to them by orthology.

Reactions:
* L-Aspartate => 4-Phospho-L-aspartate. ATP + L-Aspartate <=> ADP + 4-Phospho-L-aspartate (R00480, EC 2.7.2.4). Catalysed by aspartate kinase: lysC (CAQUA_00810).
* Sulfate => Adenylyl sulfate. ATP + Sulfate <=> Diphosphate + Adenylyl sulfate (R00529, EC 2.7.7.4). Catalysed by sulfate adenylyltransferase subunit 1: cysNC (CAQUA_10465); sulfate adenylyltransferase subunit 2: cysD (CAQUA_10470).
* Pyruvate + L-Aspartate 4-semialdehyde => (2S,4S)-4-Hydroxy-2,3,4,5-tetrahydrodipicolinate. L-Aspartate 4-semialdehyde + Pyruvate <=> (2S,4S)-4-Hydroxy-2,3,4,5-tetrahydrodipicolinate + H2O (R10147, EC 4.3.3.7). Catalysed by 4-hydroxy-tetrahydrodipicolinate synthase: dapA (CAQUA_04620).
* (2S,4S)-4-Hydroxy-2,3,4,5-tetrahydrodipicolinate => 2,3,4,5-Tetrahydrodipicolinate. 2,3,4,5-Tetrahydrodipicolinate + NAD+ + H2O <=> (2S,4S)-4-Hydroxy-2,3,4,5-tetrahydrodipicolinate + NADH + H+ (R04198, EC 1.17.1.8). Catalysed by 4-hydroxy-tetrahydrodipicolinate reductase: dapB (CAQUA_04610).
* (2S,4S)-4-Hydroxy-2,3,4,5-tetrahydrodipicolinate => 2,3,4,5-Tetrahydrodipicolinate. 2,3,4,5-Tetrahydrodipicolinate + NADP+ + H2O <=> (2S,4S)-4-Hydroxy-2,3,4,5-tetrahydrodipicolinate + NADPH + H+ (R04199, EC 1.17.1.8). Catalysed by 4-hydroxy-tetrahydrodipicolinate reductase: dapB.

Other genes on the map:
* asd (CAQUA_00815): Aspartate-semialdehyde dehydrogenase [K00133; EC 1.2.1.11]

This pathway is Monobactam biosynthesis - Corynebacterium aquatimens.
KEGG pathway caqm00261
Class: Metabolism > Biosynthesis of other secondary metabolites

Monobactams are beta-lactam antibiotics containing a monocyclic beta-lactam nucleus, which is structurally different from penicillin and cephalosporin core structures with another fused ring. This diagram shows biosynthesis of nocardicin A, a naturally occurring monobactam, via the pentapeptide formed by condensation of L-4-hydroxyphenylglycine (L-pHPG), L-arginine and L-serine. Other naturally occurring monobactams are also shown but the biosynthetic pathway is not yet fully characterized. Sulfazecin and other 3-aminomonobactamic acid derivatives are derived from serine or threonine, and tabtoxinine-beta-lactam is a phytotoxin. Aztreonam, a synthetic monobactam originally isolated as SQ 26,180 from Chromobacterium violaceum, is the first clinically used monobactam.
